# Photosynthesis > photophosphorylation > photosystem I > LHC-I complex

Organism: Spirodela polyrhiza
Source: MapMan bin assignment (PLAZA 5.0)

Photosynthesis > photophosphorylation > photosystem I > LHC-I complex > component LHCa1 (1):
- Spipo22G0035800

Photosynthesis > photophosphorylation > photosystem I > LHC-I complex > component LHCa2 (1):
- Spipo4G0053500

Photosynthesis > photophosphorylation > photosystem I > LHC-I complex > component LHCa3 (1):
- Spipo10G0029400

Photosynthesis > photophosphorylation > photosystem I > LHC-I complex > component LHCa4 (2):
- Spipo20G0037300
- Spipo2G0037000

Photosynthesis > photophosphorylation > photosystem I > LHC-I complex > component LHCa5 (1):
Spipo2G0019400

Photosynthesis > photophosphorylation > photosystem I > LHC-I complex > component LHCa6 (1):
- Spipo0G0031300

Identifier: 1.1.4.1
Parent bin: Photosynthesis > photophosphorylation > photosystem I
Child terms with annotated genes: Photosynthesis > photophosphorylation > photosystem I > LHC-I complex > component LHCa1 (1); Photosynthesis > photophosphorylation > photosystem I > LHC-I complex > component LHCa2 (1); Photosynthesis > photophosphorylation > photosystem I > LHC-I complex > component LHCa3 (1); Photosynthesis > photophosphorylation > photosystem I > LHC-I complex > component LHCa4 (2); Photosynthesis > photophosphorylation > photosystem I > LHC-I complex > component LHCa5 (1); Photosynthesis > photophosphorylation > photosystem I > LHC-I complex > component LHCa6 (1)
